Organism: Actinidia chinensis
Source: MapMan bin assignment (PLAZA 5.0)

Genes assigned to this bin (4):
Actinidia00311, Actinidia00312, Actinidia02400, Actinidia14142

MapMan bin: Cell cycle organisation > organelle division > mitochondrion and peroxisome division > dynamin-like protein (DRP3)
Identifier: 13.6.2.1
Parent bin: Cell cycle organisation > organelle division > mitochondrion and peroxisome division
